# Pantoea phytostimulans C3

Carbohydrate-active enzymes of this genome, by CAZy family (locus or protein name [GenBank protein]).
Taxonomy ID: 2769024
Lineage: cellular organisms; Bacteria; Pseudomonadati; Pseudomonadota; Gammaproteobacteria; Enterobacterales; Erwiniaceae; Pantoea
Glycoside Hydrolases (GH) in 45 proteins; GlycosylTransferases (GT) in 50 proteins; Polysaccharide Lyases (PL) in 1 proteins; Carbohydrate Esterases (CE) in 3 proteins; Carbohydrate-Binding Modules (CBM) in 9 proteins

GH1
  ACF2G4_10795 [XLQ78495.1]
  ACF2G4_03100 [XLQ80459.1]
  ACF2G4_10655 [XLQ78470.1]
  ACF2G4_21560 [XLQ82175.1]
  ACF2G4_19170 [XLQ82070.1]
GH1+GT4
  ACF2G4_01190 [XLQ80119.1]
GH2
  ACF2G4_00260 [XLQ79952.1]
GH3
  ACF2G4_01995 (BglX) [XLQ81605.1]
  ACF2G4_03405 (NagZ) [XLQ80517.1]
  ACF2G4_19220 [XLQ82080.1]
GH8
  ACF2G4_15070 [XLQ79291.1]
GH13
  ACF2G4_12910 [XLQ78894.1]
  ACF2G4_06965 (AmyA) [XLQ81174.1]
  ACF2G4_18530 (TreY) (fragment) [XLQ82165.1]
GH15
  ACF2G4_01960 [XLQ80253.1]
  ACF2G4_05250 [XLQ80853.1]
GH20
  ACF2G4_16760 [XLQ79590.1]
GH23
  ACF2G4_23250 [XLQ82565.1]
  ACF2G4_03590 (EmtA) [XLQ80552.1]
  ACF2G4_09765 (MltF) [XLQ78312.1]
  ACF2G4_11020 (MltC) [XLQ78539.1]
  ACF2G4_17390 (SltY) [XLQ79704.1]
GH23+CBM50+CBM50
  ACF2G4_18345 (MltD) [XLQ79882.1]
GH24
  ACF2G4_00115 [XLQ79927.1]
GH28
  ACF2G4_16220 [XLQ79491.1]
GH31
  ACF2G4_11320 [XLQ78597.1]
GH37
  ACF2G4_11160 [XLQ81700.1]
  ACF2G4_03660 (TreA) [XLQ80566.1]
GH42
  ACF2G4_19125 [XLQ82062.1]
GH43
  ACF2G4_22120 [XLQ82273.1]
  ACF2G4_17820 [XLQ79788.1]
GH73
  ACF2G4_03275 (FlgJ) [XLQ80492.1]
GH77
  ACF2G4_20375 (MalQ) [XLQ81910.1]
  ACF2G4_12935 (MalQ) [XLQ78899.1]
GH102
  ACF2G4_10530 (MltA) [XLQ81695.1]
GH103
  ACF2G4_10270 (MltB) [XLQ78400.1]
GH105
  ACF2G4_03375 [XLQ80512.1]
GH186
  ACF2G4_08465 [XLQ81450.1]
  ACF2G4_03115 [XLQ81622.1]
GT1
  ACF2G4_19595 [XLQ81766.1]
GT2
  ACF2G4_14065 [XLQ79109.1]
  ACF2G4_02660 [XLQ80380.1]
  ACF2G4_07900 [XLQ81343.1]
  ACF2G4_15050 (BcsA) [XLQ79287.1]
  ACF2G4_03040 [XLQ80447.1]
  ACF2G4_03120 (MdoH) [XLQ80462.1]
  ACF2G4_15100 (BcsA) [XLQ79297.1]
  ACF2G4_07905 [XLQ81344.1]
  ACF2G4_14010 [XLQ79099.1]
GT4
  ACF2G4_14040 [XLQ79104.1]
  ACF2G4_07880 [XLQ81339.1]
  ACF2G4_07835 [XLQ81330.1]
  ACF2G4_14055 [XLQ79107.1]
  ACF2G4_07840 [XLQ81331.1]
  ACF2G4_07825 [XLQ81329.1]
  ACF2G4_07895 [XLQ81342.1]
GT4+GT4
  ACF2G4_07775 [XLQ81319.1]
GT5
  ACF2G4_12965 (GlgA) [XLQ78905.1]
GT8
  ACF2G4_07555 [XLQ81279.1]
GT9
  ACF2G4_14020 (RfaF) [XLQ79101.1]
  ACF2G4_14000 [XLQ79097.1]
  ACF2G4_14050 (RfaQ) [XLQ79106.1]
  ACF2G4_14015 (RfaC) [XLQ79100.1]
  ACF2G4_14045 [XLQ79105.1]
GT19
  ACF2G4_18210 (LpxB) [XLQ79861.1]
GT20
  ACF2G4_06820 (OtsA) [XLQ81146.1]
GT25
  ACF2G4_18395 [XLQ79891.1]
  ACF2G4_09920 [XLQ78342.1]
GT26
  ACF2G4_15245 (WecG) [XLQ79324.1]
GT28
  ACF2G4_17715 (MurG) [XLQ79767.1]
GT30
  ACF2G4_14060 (WaaA) [XLQ79108.1]
GT35
  ACF2G4_12960 (GlgP) [XLQ78904.1]
  ACF2G4_20380 (MalP) [XLQ81911.1]
GT51
  ACF2G4_09660 (PbpC) [XLQ78291.1]
  ACF2G4_12850 (MrcA) [XLQ78883.1]
  ACF2G4_16415 (MtgA) [XLQ79528.1]
  ACF2G4_18060 (MrcB) [XLQ79831.1]
GT56
  ACF2G4_15235 [XLQ79322.1]
GT81
  ACF2G4_07130 [XLQ81205.1]
GT84+GH189+GH94
  ACF2G4_21040 [XLQ82396.1]
GT101
  ACF2G4_05040 [XLQ80815.1]
GT112
  ACF2G4_22190 [XLQ82509.1]
GT119
  ACF2G4_01335 (MrdB) [XLQ81601.1]
  ACF2G4_17710 (FtsW) [XLQ79766.1]
GT120
  ACF2G4_15240 (WzyE) [XLQ79323.1]
GT121
  ACF2G4_14005 [XLQ79098.1]
GT122
  ACF2G4_13120 [XLQ78935.1]
GTnc
  ACF2G4_05265 [XLQ81646.1]
PL22
  ACF2G4_20785 [XLQ82355.1]
CE4
  ACF2G4_18390 (PuuE) [XLQ79890.1]
CE9
  ACF2G4_01480 (NagA) [XLQ80165.1]
CE11
  ACF2G4_17745 (LpxC) [XLQ79773.1]
CBM48+GH13
  ACF2G4_12980 (GlgB) [XLQ78908.1]
  ACF2G4_12975 (GlgX) [XLQ78907.1]
  ACF2G4_18525 (TreZ) [XLQ81954.1]
  ACF2G4_18510 (GlgX) [XLQ81951.1]
CBM50
  ACF2G4_06630 (MepM) [XLQ81111.1]
  ACF2G4_00480 (LysM) [XLQ79995.1]
  ACF2G4_10290 (NlpD) [XLQ78404.1]
CBM50+CBM50
  ACF2G4_12115 (AmiB) [XLQ78748.1]